Selenocysteinyl-tRNA(Sec) biosynthesis in Trinickia soli

Class: Aminoacyl-tRNA biosynthesis. Proteins placed by automatic annotation (unreviewed entries).

Sub-pathway: L-seryl-tRNA(Sec) from L-serine and tRNA(Sec)
Step 1 of 1: serine--tRNA ligase (EC 6.1.1.11). Genes: serS (C0Z19_04530, A0A2N7WCF3)
  tRNA(Ser) + L-serine + ATP = L-seryl-tRNA(Ser) + AMP + diphosphate + H(+) [RHEA:12292]
  tRNA(Sec) + L-serine + ATP = L-seryl-tRNA(Sec) + AMP + diphosphate + H(+) [RHEA:42580]

Sub-pathway: selenocysteinyl-tRNA(Sec) from L-seryl-tRNA(Sec) (bacterial route)
Step 1 of 1: L-seryl-tRNA(Sec) selenium transferase (EC 2.9.1.1). Genes: selA (C0Z19_15975, A0A2N7W273)
  L-seryl-tRNA(Sec) + selenophosphate + H(+) = L-selenocysteinyl-tRNA(Sec) + phosphate [RHEA:22728]
